# Protein biosynthesis > mRNA quality control > NGD No-Go Decay

Organism: Petunia axillaris
Source: MapMan bin assignment (PLAZA 5.0)

Protein biosynthesis > mRNA quality control > NGD No-Go Decay > DOM34-HBS1 aberrant mRNA detection complex (4):
Peaxi162Scf00683g00036, Peaxi162Scf00110g00082, Peaxi162Scf00135g01111, Peaxi162Scf00634g00037

Protein biosynthesis > mRNA quality control > NGD No-Go Decay > Ribosome-associated Quality Control (RQC) complex (4):
Peaxi162Scf00126g01512, Peaxi162Scf00055g00202, Peaxi162Scf00126g01513, Peaxi162Scf01205g00180

Protein biosynthesis > mRNA quality control > NGD No-Go Decay > peptidyl-tRNA hydrolase (VMS1) (1):
Peaxi162Scf00021g01312

Identifier: 17.3.3
Parent bin: Protein biosynthesis > mRNA quality control
Child terms with annotated genes: Protein biosynthesis > mRNA quality control > NGD No-Go Decay > DOM34-HBS1 aberrant mRNA detection complex (4); Protein biosynthesis > mRNA quality control > NGD No-Go Decay > Ribosome-associated Quality Control (RQC) complex (4); Protein biosynthesis > mRNA quality control > NGD No-Go Decay > peptidyl-tRNA hydrolase (VMS1) (1)
